A KEGG organism pathway
Organism: Weissella confusa (Prokaryotes > Bacteria > Bacilli > Weissella)
Projected from a reference pathway through KEGG orthologs, so not all of it need apply to this organism.

[Reaction sequence 1]
(1) Acetyl-[acyl-carrier protein] + Malonyl-[acyl-carrier protein] => Acetoacetyl-[acp]. Acetyl-[acyl-carrier protein] + Malonyl-[acyl-carrier protein] <=> Acetoacetyl-[acp] + CO2 + Acyl-carrier protein (R04355, EC 2.3.1.179). Catalysed by 3-oxoacyl-[acyl-carrier-protein] synthase II: fabF (C6P13_07450).
(2) Acetoacetyl-[acp] <=> (3R)-3-Hydroxybutanoyl-[acyl-carrier protein]. (3R)-3-Hydroxybutanoyl-[acyl-carrier protein] + NADP+ <=> Acetoacetyl-[acp] + NADPH + H+ (R04533, EC 1.1.1.100). Catalysed by 3-oxoacyl-[acyl-carrier protein] reductase: C6P13_05515, C6P13_07455.
(3) (3R)-3-Hydroxybutanoyl-[acyl-carrier protein] <=> But-2-enoyl-[acyl-carrier protein]. (3R)-3-Hydroxybutanoyl-[acyl-carrier protein] <=> But-2-enoyl-[acyl-carrier protein] + H2O (R04428, EC 4.2.1.59). Catalysed by 3-hydroxyacyl-[acyl-carrier-protein] dehydratase: fabZ (C6P13_07440), fabZ (C6P13_07485).
(4) But-2-enoyl-[acyl-carrier protein] <=> Butyryl-[acp]. Butyryl-[acp] + NAD+ <=> But-2-enoyl-[acyl-carrier protein] + NADH + H+ (R04429, EC 1.3.1.9). Catalysed by enoyl-[acyl-carrier protein] reductase II: C6P13_07465.
(5) Butyryl-[acp] + Malonyl-[acyl-carrier protein] => 3-Oxohexanoyl-[acp]. Butyryl-[acp] + Malonyl-[acyl-carrier protein] <=> 3-Oxohexanoyl-[acp] + CO2 + Acyl-carrier protein (R04952, EC 2.3.1.179). Catalysed by 3-oxoacyl-[acyl-carrier-protein] synthase II: fabF.
(6) 3-Oxohexanoyl-[acp] <=> (3R)-3-Hydroxyhexanoyl-[acyl-carrier protein]. (3R)-3-Hydroxyhexanoyl-[acyl-carrier protein] + NADP+ <=> 3-Oxohexanoyl-[acp] + NADPH + H+ (R04953, EC 1.1.1.100). Catalysed by 3-oxoacyl-[acyl-carrier protein] reductase: C6P13_05515, C6P13_07455.
(7) (3R)-3-Hydroxyhexanoyl-[acyl-carrier protein] <=> trans-Hex-2-enoyl-[acp]. (3R)-3-Hydroxyhexanoyl-[acyl-carrier protein] <=> trans-Hex-2-enoyl-[acp] + H2O (R04954, EC 4.2.1.59). Catalysed by 3-hydroxyacyl-[acyl-carrier-protein] dehydratase: fabZ.
(8) trans-Hex-2-enoyl-[acp] <=> Hexanoyl-[acp]. Hexanoyl-[acp] + NAD+ <=> trans-Hex-2-enoyl-[acp] + NADH + H+ (R04955, EC 1.3.1.9). Catalysed by enoyl-[acyl-carrier protein] reductase II: C6P13_07465.
(9) Hexanoyl-[acp] + Malonyl-[acyl-carrier protein] => 3-Oxooctanoyl-[acp]. Hexanoyl-[acp] + Malonyl-[acyl-carrier protein] <=> 3-Oxooctanoyl-[acp] + CO2 + Acyl-carrier protein (R04957, EC 2.3.1.179). Catalysed by 3-oxoacyl-[acyl-carrier-protein] synthase II: fabF.
(10) 3-Oxooctanoyl-[acp] <=> (3R)-3-Hydroxyoctanoyl-[acyl-carrier protein]. (3R)-3-Hydroxyoctanoyl-[acyl-carrier protein] + NADP+ <=> 3-Oxooctanoyl-[acp] + NADPH + H+ (R04536, EC 1.1.1.100). Catalysed by 3-oxoacyl-[acyl-carrier protein] reductase: C6P13_05515, C6P13_07455.
(11) (3R)-3-Hydroxyoctanoyl-[acyl-carrier protein] <=> trans-Oct-2-enoyl-[acp]. (3R)-3-Hydroxyoctanoyl-[acyl-carrier protein] <=> trans-Oct-2-enoyl-[acp] + H2O (R04537, EC 4.2.1.59). Catalysed by 3-hydroxyacyl-[acyl-carrier-protein] dehydratase: fabZ.
(12) trans-Oct-2-enoyl-[acp] <=> Octanoyl-[acp]. Octanoyl-[acp] + NAD+ <=> trans-Oct-2-enoyl-[acp] + NADH + H+ (R04958, EC 1.3.1.9). Catalysed by enoyl-[acyl-carrier protein] reductase II: C6P13_07465.
(13) Octanoyl-[acp] + Malonyl-[acyl-carrier protein] => 3-Oxodecanoyl-[acp]. Octanoyl-[acp] + Malonyl-[acyl-carrier protein] <=> 3-Oxodecanoyl-[acp] + CO2 + Acyl-carrier protein (R04960, EC 2.3.1.179). Catalysed by 3-oxoacyl-[acyl-carrier-protein] synthase II: fabF.
(14) 3-Oxodecanoyl-[acp] <=> (3R)-3-Hydroxydecanoyl-[acyl-carrier protein]. (3R)-3-Hydroxydecanoyl-[acyl-carrier protein] + NADP+ <=> 3-Oxodecanoyl-[acp] + NADPH (R04534, EC 1.1.1.100). Catalysed by 3-oxoacyl-[acyl-carrier protein] reductase: C6P13_05515, C6P13_07455.
(15) (3R)-3-Hydroxydecanoyl-[acyl-carrier protein] <=> trans-Dec-2-enoyl-[acp]. (3R)-3-Hydroxydecanoyl-[acyl-carrier protein] <=> trans-Dec-2-enoyl-[acp] + H2O (R04535, EC 4.2.1.59). Catalysed by 3-hydroxyacyl-[acyl-carrier-protein] dehydratase: fabZ.
(16) trans-Dec-2-enoyl-[acp] <=> Decanoyl-[acp]. Decanoyl-[acp] + NAD+ <=> trans-Dec-2-enoyl-[acp] + NADH + H+ (R04961, EC 1.3.1.9). Catalysed by enoyl-[acyl-carrier protein] reductase II: C6P13_07465.
(17) Decanoyl-[acp] + Malonyl-[acyl-carrier protein] => 3-Oxododecanoyl-[acp]. Decanoyl-[acp] + Malonyl-[acyl-carrier protein] <=> 3-Oxododecanoyl-[acp] + CO2 + Acyl-carrier protein (R04963, EC 2.3.1.179). Catalysed by 3-oxoacyl-[acyl-carrier-protein] synthase II: fabF.
(18) 3-Oxododecanoyl-[acp] <=> (3R)-3-Hydroxydodecanoyl-[acyl-carrier protein]. (3R)-3-Hydroxydodecanoyl-[acyl-carrier protein] + NADP+ <=> 3-Oxododecanoyl-[acp] + NADPH + H+ (R04964, EC 1.1.1.100). Catalysed by 3-oxoacyl-[acyl-carrier protein] reductase: C6P13_05515, C6P13_07455.
(19) (3R)-3-Hydroxydodecanoyl-[acyl-carrier protein] <=> trans-Dodec-2-enoyl-[acp]. (3R)-3-Hydroxydodecanoyl-[acyl-carrier protein] <=> trans-Dodec-2-enoyl-[acp] + H2O (R04965, EC 4.2.1.59). Catalysed by 3-hydroxyacyl-[acyl-carrier-protein] dehydratase: fabZ.
(20) trans-Dodec-2-enoyl-[acp] <=> Dodecanoyl-[acyl-carrier protein]. Dodecanoyl-[acyl-carrier protein] + NAD+ <=> trans-Dodec-2-enoyl-[acp] + NADH + H+ (R04724, EC 1.3.1.9). Catalysed by enoyl-[acyl-carrier protein] reductase II: C6P13_07465.
(21) Dodecanoyl-[acyl-carrier protein] + Malonyl-[acyl-carrier protein] => 3-Oxotetradecanoyl-[acp]. Dodecanoyl-[acyl-carrier protein] + Malonyl-[acyl-carrier protein] <=> 3-Oxotetradecanoyl-[acp] + CO2 + Acyl-carrier protein (R04726, EC 2.3.1.179). Catalysed by 3-oxoacyl-[acyl-carrier-protein] synthase II: fabF.
(22) 3-Oxotetradecanoyl-[acp] <=> (3R)-3-Hydroxytetradecanoyl-[acyl-carrier protein]. (3R)-3-Hydroxytetradecanoyl-[acyl-carrier protein] + NADP+ <=> 3-Oxotetradecanoyl-[acp] + NADPH + H+ (R04566, EC 1.1.1.100). Catalysed by 3-oxoacyl-[acyl-carrier protein] reductase: C6P13_05515, C6P13_07455.
(23) (3R)-3-Hydroxytetradecanoyl-[acyl-carrier protein] <=> trans-Tetradec-2-enoyl-[acp]. (3R)-3-Hydroxytetradecanoyl-[acyl-carrier protein] <=> trans-Tetradec-2-enoyl-[acp] + H2O (R04568, EC 4.2.1.59). Catalysed by 3-hydroxyacyl-[acyl-carrier-protein] dehydratase: fabZ.
(24) trans-Tetradec-2-enoyl-[acp] <=> Tetradecanoyl-[acp]. Tetradecanoyl-[acp] + NAD+ <=> trans-Tetradec-2-enoyl-[acp] + NADH + H+ (R04966, EC 1.3.1.9). Catalysed by enoyl-[acyl-carrier protein] reductase II: C6P13_07465.
(25) Tetradecanoyl-[acp] + Malonyl-[acyl-carrier protein] => 3-Oxohexadecanoyl-[acp]. Tetradecanoyl-[acp] + Malonyl-[acyl-carrier protein] <=> 3-Oxohexadecanoyl-[acp] + CO2 + Acyl-carrier protein (R04968, EC 2.3.1.179). Catalysed by 3-oxoacyl-[acyl-carrier-protein] synthase II: fabF.
(26) 3-Oxohexadecanoyl-[acp] <=> (3R)-3-Hydroxypalmitoyl-[acyl-carrier protein]. (3R)-3-Hydroxypalmitoyl-[acyl-carrier protein] + NADP+ <=> 3-Oxohexadecanoyl-[acp] + NADPH + H+ (R04543, EC 1.1.1.100). Catalysed by 3-oxoacyl-[acyl-carrier protein] reductase: C6P13_05515, C6P13_07455.
(27) (3R)-3-Hydroxypalmitoyl-[acyl-carrier protein] <=> trans-Hexadec-2-enoyl-[acp]. (3R)-3-Hydroxypalmitoyl-[acyl-carrier protein] <=> trans-Hexadec-2-enoyl-[acp] + H2O (R04544, EC 4.2.1.59). Catalysed by 3-hydroxyacyl-[acyl-carrier-protein] dehydratase: fabZ.
(28) trans-Hexadec-2-enoyl-[acp] <=> Hexadecanoyl-[acp]. Hexadecanoyl-[acp] + NAD+ <=> trans-Hexadec-2-enoyl-[acp] + NADH + H+ (R04969, EC 1.3.1.9). Catalysed by enoyl-[acyl-carrier protein] reductase II: C6P13_07465.

[Reaction sequence 2 (genes listed for only part of it)]
(1) Acetyl-CoA <=> Malonyl-CoA. ATP + Acetyl-CoA + HCO3- <=> ADP + Orthophosphate + Malonyl-CoA (R00742, EC 6.4.1.2). Catalysed by acetyl-CoA carboxylase, biotin carboxylase subunit: accC (C6P13_05760), accC (C6P13_07435); acetyl-CoA carboxylase carboxyl transferase subunit alpha: C6P13_05750, C6P13_07425; acetyl-CoA carboxylase carboxyl transferase subunit beta: C6P13_05755, accD (C6P13_07430); acetyl-CoA carboxylase biotin carboxyl carrier protein: C6P13_05765, accB (C6P13_07445).
(2) Malonyl-CoA => Malonyl-[acyl-carrier protein]. Malonyl-CoA + Acyl-carrier protein <=> CoA + Malonyl-[acyl-carrier protein] (R01626, EC 2.3.1.39). Catalysed by [acyl-carrier-protein] S-malonyltransferase: C6P13_07460.
(3) From the substrate of step 1: Acetyl-CoA => Acetyl-[acyl-carrier protein]. Reaction R01624. No gene is listed for this step.
(4) Acetyl-[acyl-carrier protein] + Malonyl-[acyl-carrier protein] => Acetoacetyl-[acp]. Reaction R04355 (fabF), as in step 1 of reaction sequence 1.
- Alternative to steps 3-4: Acetyl-CoA + Malonyl-[acyl-carrier protein] => Acetoacetyl-[acp]. Acetyl-CoA + Malonyl-[acyl-carrier protein] <=> Acetoacetyl-[acp] + CoA + CO2 (R10707, EC 2.3.1.180). Catalysed by 3-oxoacyl-[acyl-carrier-protein] synthase III: C6P13_07475, C6P13_07980.

[Further reactions]
- Acyl-[acyl-carrier protein] + Malonyl-[acyl-carrier protein] => 3-Oxoacyl-[acyl-carrier protein]. Acyl-[acyl-carrier protein] + Malonyl-[acyl-carrier protein] <=> 3-Oxoacyl-[acyl-carrier protein] + CO2 + Acyl-carrier protein (R02768, EC 2.3.1.179). Catalysed by 3-oxoacyl-[acyl-carrier-protein] synthase II: fabF.
- 3-Oxoacyl-[acyl-carrier protein] <=> (3R)-3-Hydroxyacyl-[acyl-carrier protein]. (3R)-3-Hydroxyacyl-[acyl-carrier protein] + NADP+ <=> 3-Oxoacyl-[acyl-carrier protein] + NADPH + H+ (R02767, EC 1.1.1.100). Catalysed by 3-oxoacyl-[acyl-carrier protein] reductase: C6P13_05515, C6P13_07455.
- (3R)-3-Hydroxyacyl-[acyl-carrier protein] <=> trans-2,3-Dehydroacyl-[acyl-carrier protein]. (3R)-3-Hydroxyacyl-[acyl-carrier protein] <=> trans-2,3-Dehydroacyl-[acyl-carrier protein] + H2O (R10208, EC 4.2.1.59). Catalysed by 3-hydroxyacyl-[acyl-carrier-protein] dehydratase: fabZ.
- trans-2,3-Dehydroacyl-[acyl-carrier protein] <=> Acyl-[acyl-carrier protein]. Acyl-[acyl-carrier protein] + NAD+ <=> trans-2,3-Dehydroacyl-[acyl-carrier protein] + NADH + H+ (R01403, EC 1.3.1.9). Catalysed by enoyl-[acyl-carrier protein] reductase II: C6P13_07465.
- Hexadecanoyl-[acp] + Malonyl-[acyl-carrier protein] => 3-Oxostearoyl-[acp]. Hexadecanoyl-[acp] + Malonyl-[acyl-carrier protein] <=> 3-Oxostearoyl-[acp] + Acyl-carrier protein + CO2 (R07762, EC 2.3.1.179). Catalysed by 3-oxoacyl-[acyl-carrier-protein] synthase II: fabF.
- 3-Oxostearoyl-[acp] <=> (3R)-3-Hydroxyoctadecanoyl-[acyl-carrier protein]. 3-Oxostearoyl-[acp] + NADPH + H+ <=> (3R)-3-Hydroxyoctadecanoyl-[acyl-carrier protein] + NADP+ (R07763, EC 1.1.1.100). Catalysed by 3-oxoacyl-[acyl-carrier protein] reductase: C6P13_05515, C6P13_07455.
- (3R)-3-Hydroxyoctadecanoyl-[acyl-carrier protein] <=> (2E)-Octadecenoyl-[acp]. (3R)-3-Hydroxyoctadecanoyl-[acyl-carrier protein] <=> (2E)-Octadecenoyl-[acp] + H2O (R07764, EC 2.3.1.-, 4.2.1.-). Catalysed by 3-hydroxyacyl-[acyl-carrier-protein] dehydratase: fabZ.
- (2E)-Octadecenoyl-[acp] <=> Octadecanoyl-[acyl-carrier protein]. (2E)-Octadecenoyl-[acp] + NADH + H+ <=> Octadecanoyl-[acyl-carrier protein] + NAD+ (R07765, EC 1.3.1.9). Catalysed by enoyl-[acyl-carrier protein] reductase II: C6P13_07465.

[Other genes on the map]
- C6P13_07470: acyl carrier protein [K02078]
- acpP (C6P13_03495): acyl carrier protein [K02078]

The pathway described above: Fatty acid biosynthesis - Weissella confusa
KEGG pathway wcf00061
Class: Metabolism > Lipid metabolism

[Modules complete in this genome]
- Fatty acid biosynthesis, initiation (M00082)
- Fatty acid biosynthesis, elongation (M00083)
